CTP biosynthesis via de novo pathway in Arthrobacter echini

Class: Pyrimidine metabolism. Proteins placed by automatic annotation (unreviewed entries).

Sub-pathway: UDP from UMP (UMPK route)
Step 1 of 1: UMP kinase (EC 2.7.4.22). Genes: pyrH (E8P82_02715, A0A4V3Z636), pyrH (FQ377_08715, A0A5D0XRJ4)
  UMP + ATP = UDP + ADP [RHEA:24400]

Sub-pathway: CTP from UDP
Step 2 of 2: CTP synthase (glutamine hydrolyzing) (EC 6.3.4.2). Genes: pyrG (E8P82_13905, A0A4S5E0L5)
  UTP + L-glutamine + ATP + H2O = CTP + L-glutamate + ADP + phosphate + 2 H(+) [RHEA:26426]
  L-glutamine + H2O = L-glutamate + NH4(+) [RHEA:15889]
  UTP + NH4(+) + ATP = CTP + ADP + phosphate + 2 H(+) [RHEA:16597]
Step 2 of 2: CTP synthase (glutamine hydrolyzing) (EC 6.3.4.2). Genes: pyrG (FQ377_09310, A0A5D0XRS1)
  UTP + L-glutamine + ATP + H2O = CTP + L-glutamate + ADP + phosphate + 2 H(+) [RHEA:26426]
  UTP + NH4(+) + ATP = CTP + ADP + phosphate + 2 H(+) [RHEA:16597]
  L-glutamine + H2O = L-glutamate + NH4(+) [RHEA:15889]
